Fatty acids biosynthesis in Geothrix oryzae Red222

Genome GCF_030295385.1 (Acidobacteriota); 14 of 15 orthologous groups present.

- AccA, Acetyl-CoA carboxylase alpha subunit (COG0825; EC 6.4.1.2): QUD34_RS09115 (WP_286353383.1, 319 aa)
  hydrogencarbonate + acetyl-CoA + ATP = malonyl-CoA + ADP + phosphate + H(+)
- AccB, Biotin carboxyl carrier protein (COG0511): QUD34_RS03730 (WP_286355256.1, 78 aa), QUD34_RS03895 (WP_286355288.1, 187 aa), QUD34_RS08500 (WP_286353262.1, 174 aa)
- AccD, Acetyl-CoA carboxylase beta subunit (COG0777; EC 6.4.1.2): QUD34_RS00425 (WP_286354610.1, 285 aa)
  hydrogencarbonate + acetyl-CoA + ATP = malonyl-CoA + ADP + phosphate + H(+)
- FabD, Malonyl CoA-acyl carrier protein transacylase (COG0331; EC 2.3.1.39): QUD34_RS10345 (WP_286353625.1, 306 aa), QUD34_RS10925 (WP_286353736.1, 312 aa)
  holo-[ACP] + malonyl-CoA = malonyl-[ACP] + CoA
- FabH, 3-oxoacyl-[acyl-carrier-protein] synthase III (COG0332; EC 2.3.1.41;EC 2.3.1.180): QUD34_RS00760 (WP_286354675.1, 337 aa), QUD34_RS00820 (WP_286354687.1, 330 aa), QUD34_RS03760 (WP_286355262.1, 352 aa), QUD34_RS07935 (WP_309568501.1, 343 aa)
  a fatty acyl-[ACP] + malonyl-[ACP] + H(+) = a 3-oxoacyl-[ACP] + holo-[ACP] + CO2; malonyl-[ACP] + acetyl-CoA + H(+) = 3-oxobutanoyl-[ACP] + CO2 + CoA
- FabG, 3-oxoacyl-[acyl-carrier-protein] reductase (COG1028; EC 1.1.1.100): QUD34_RS00805 (WP_286354684.1, 264 aa), QUD34_RS06115 (WP_286355713.1, 242 aa), QUD34_RS08070 (WP_286353178.1, 253 aa), QUD34_RS10875 (WP_286353726.1, 247 aa), QUD34_RS12465 (WP_286354035.1, 253 aa), QUD34_RS12715 (WP_286354082.1, 250 aa), QUD34_RS12780 (WP_286354095.1, 252 aa), QUD34_RS13925 (WP_286354313.1, 262 aa)
  a (3R)-hydroxyacyl-[ACP] + NADP(+) = a 3-oxoacyl-[ACP] + NADPH + H(+)
- FabA, 3-hydroxymyristoyl/3-hydroxydecanoyl-[acyl carrier protein] dehydratase (COG0764; EC 4.2.1.59): QUD34_RS01280 (WP_286354777.1, 147 aa), QUD34_RS06345 (WP_286355757.1, 156 aa)
  a (3R)-hydroxyacyl-[ACP] = a (2E)-enoyl-[ACP] + H2O
- FabI, Enoyl-[acyl-carrier-protein] reductase (COG0623; EC 1.3.1.9): QUD34_RS11110 (WP_286353773.1, 259 aa)
  a 2,3-saturated acyl-[ACP] + NAD(+) = a (2E)-enoyl-[ACP] + NADH + H(+)
- FabB, 3-oxoacyl-[acyl-carrier-protein] synthase (COG0304; EC 2.3.1.41): QUD34_RS01270 (WP_286354775.1, 366 aa), QUD34_RS01275 (WP_286354776.1, 394 aa), QUD34_RS08770 (WP_286353316.1, 417 aa)
  a fatty acyl-[ACP] + malonyl-[ACP] + H(+) = a 3-oxoacyl-[ACP] + holo-[ACP] + CO2
- PaaJ, Acetyl-CoA acetyltransferase (COG0183; EC 2.3.1.9): QUD34_RS00815 (WP_286354686.1, 413 aa), QUD34_RS06375 (WP_286355763.1, 380 aa), QUD34_RS07690 (WP_286353104.1, 390 aa), QUD34_RS10295 (WP_286353615.1, 382 aa), QUD34_RS12510 (WP_286354043.1, 390 aa)
  2 acetyl-CoA = acetoacetyl-CoA + CoA
- FadB, 3-hydroxyacyl-CoA dehydrogenase (COG1250; EC 1.1.1.35): QUD34_RS06075 (WP_286355705.1, 295 aa), QUD34_RS06450 (WP_286355778.1, 289 aa), QUD34_RS06800 (WP_286355847.1, 285 aa), QUD34_RS10290 (WP_286353614.1, 787 aa)
  a (3S)-3-hydroxyacyl-CoA + NAD(+) = a 3-oxoacyl-CoA + NADH + H(+)
- CaiD, Enoyl-CoA hydratase/carnithine racemase (COG1024; EC 4.2.1.17;EC 4.2.1.149): QUD34_RS03200 (WP_286355154.1, 222 aa), QUD34_RS03740 (WP_286355258.1, 261 aa), QUD34_RS04075 (WP_286355324.1, 262 aa), QUD34_RS06850 (WP_286355857.1, 258 aa), QUD34_RS10290 (WP_286353614.1, 787 aa)
  (1) a 4-saturated-(3S)-3-hydroxyacyl-CoA = a (3E)-enoyl-CoA + H2O. (2) a (3S)-3-hydroxyacyl-CoA = a (2E)-enoyl-CoA + H2O; (R)-carnitinyl-CoA = crotonobetainyl-CoA + H2O
- CaiA, Acyl-CoA dehydrogenase (COG1960; EC 1.3.99.-): QUD34_RS00620 (WP_286354648.1, 385 aa), QUD34_RS03845 (WP_286355279.1, 381 aa), QUD34_RS06220 (WP_286355732.1, 611 aa), QUD34_RS06870 (WP_286355861.1, 379 aa), QUD34_RS08155 (WP_286353194.1, 396 aa), QUD34_RS11535 (WP_286353854.1, 581 aa), QUD34_RS11555 (WP_286353858.1, 594 aa)
- AcpP, Acyl carrier protein (COG0236): QUD34_RS01285 (WP_286354778.1, 85 aa), QUD34_RS08775 (WP_243288255.1, 79 aa)
Not found in this genome: AccC (COG0439)
